One subsystem of EMBL GEMs Leptonema illini DSM 21528, a genome-scale metabolic model of Leptonema illini DSM 21528: 5 reactions and 5 genes.
The model file names no subsystems; reactions are grouped by the subsystem or pathway that their identifiers have in BiGG, VMH, KEGG or MetaCyc, so a group may be only a fragment of its pathway.

reaction | equation | compartment | EC | gene rule | PMID
NAD:FAD oxidoreductase | FADH2 + 2 NAD+ + Ferredoxin (reduced form 4:2) <-> FAD + 2 NADH + Ferredoxin (oxidized form 4:2) | cytosol | - | WP_002770698.1 and WP_002770699.1 | -
Cytochrome-c oxidase (2 protons translocated) periplasm | 4 H+ [cytosol] + 0.5 O2 [cytosol] + 2 Ferrocytochrome C [cytosol] -> H2O [cytosol] + 2 H+ [periplasm] + 2 Ferricytochrome c [cytosol] | several | 1.9.3.1 | - | -
Cytochrome b Cytochrome c electron transfer | Ferrocytochrome c C42H53FeN8O6S2 + Ferricytochrome c <-> Ferricytochrome b + Ferrocytochrome C | cytosol | - | WP_002773010.1 | -
Cytochrome b Menaquinone oxidoreductase | Menaquinol 8 [cytosol] + 2 Ferricytochrome b [cytosol] -> Menaquinone 8 [cytosol] + 2 H+ [periplasm] + 2 Ferrocytochrome c C42H53FeN8O6S2 [cytosol] | several | - | WP_002772281.1 | -
Menaquinone:FAD oxidoreductase | FADH2 + Menaquinone 8 -> FAD + Menaquinol 8 | cytosol | - | WP_002770698.1 and WP_002770699.1 and WP_078123217.1 | -

Subsystem: Energy Metabolism